L-proline degradation into L-glutamate in Defluviitoga tunisiensis

Class: Amino-acid degradation. Proteins placed by automatic annotation (unreviewed entries).

Sub-pathway: L-glutamate from L-proline
Step 2 of 2: L-glutamate gamma-semialdehyde dehydrogenase (EC 1.2.1.88). Genes: DTL3_0456 (A0A0C7P1E4)
  L-glutamate 5-semialdehyde + NAD(+) + H2O = L-glutamate + NADH + 2 H(+) [RHEA:30235]
